Organism: Bernardetia litoralis DSM 6794. Proteins placed by automatic annotation (unreviewed entries).

Sub-pathway: ADP-L-glycero-beta-D-manno-heptose from D-glycero-beta-D-manno-heptose 7-phosphate
Step 4 of 4: ADP-glyceromanno-heptose 6-epimerase (EC 5.1.3.20). Genes: hldD (Fleli_1382, I4AIM8)
  ADP-D-glycero-beta-D-manno-heptose = ADP-L-glycero-beta-D-manno-heptose [RHEA:17577]

Pathway: ADP-L-glycero-beta-D-manno-heptose biosynthesis (nucleotide-sugar biosynthesis) in Bernardetia litoralis DSM 6794.
